Galactose metabolism - Mycolicibacterium moriokaense
KEGG pathway mmor00052
Organism: Mycolicibacterium moriokaense (Prokaryotes > Bacteria > Actinomycetota > Mycolicibacterium)
Projected from a reference pathway through KEGG orthologs, so not all of it need apply to this organism.
Class: Metabolism > Carbohydrate metabolism

UDP-Galf biosynthesis, UDP-Glc => UDP-Galf (module M01004, complete in this genome):
(1) UDP-glucose <=> UDP-alpha-D-galactose (R00291, EC 5.1.3.2). Catalysed by UDP-glucose 4-epimerase: MMOR_57960, MMOR_11030, MMOR_14190.
(2) UDP-alpha-D-galactose <=> UDP-alpha-D-galactofuranose (R00505, EC 5.4.99.9). Catalysed by UDP-galactopyranose mutase: glf (MMOR_07730).

Further reactions:
  D-Galactose <=> alpha-D-Galactose (R10619, EC 5.1.3.3). Catalysed by aldose 1-epimerase: MMOR_60550.
  D-Tagatose 6-phosphate <=> D-Tagatose 1,6-bisphosphate. D-Tagatose 6-phosphate + ATP <=> D-Tagatose 1,6-bisphosphate + ADP (R03236, EC 2.7.1.11). Catalysed by 6-phosphofructokinase 2: pfkB (MMOR_48390); ATP-dependent phosphofructokinase / diphosphate-dependent phosphofructokinase: pfkA (MMOR_43810).
  D-Tagatose 6-phosphate <=> D-Tagatose 1,6-bisphosphate. CTP + D-Tagatose 6-phosphate <=> CDP + D-Tagatose 1,6-bisphosphate (R03237, EC 2.7.1.11). Catalysed by 6-phosphofructokinase 2: pfkB.
  D-Tagatose 6-phosphate <=> D-Tagatose 1,6-bisphosphate. UTP + D-Tagatose 6-phosphate <=> UDP + D-Tagatose 1,6-bisphosphate (R03238, EC 2.7.1.11). Catalysed by 6-phosphofructokinase 2: pfkB.
  D-Tagatose 6-phosphate <=> D-Tagatose 1,6-bisphosphate. ITP + D-Tagatose 6-phosphate <=> IDP + D-Tagatose 1,6-bisphosphate (R03239, EC 2.7.1.11). Catalysed by 6-phosphofructokinase 2: pfkB.
  alpha-D-Glucose <=> alpha-D-Glucose 6-phosphate. ATP + alpha-D-Glucose <=> ADP + alpha-D-Glucose 6-phosphate (R01786, EC 2.7.1.2). Catalysed by glucokinase: MMOR_54670.
  Sucrose => D-Glucose + D-Fructose. Sucrose + H2O <=> D-Fructose + D-Glucose (R00801, EC 3.2.1.20). Catalysed by alpha-glucosidase: MMOR_25440.
  D-Glucose 1-phosphate <=> UDP-glucose. UTP + D-Glucose 1-phosphate <=> Diphosphate + UDP-glucose (R00289, EC 2.7.7.9). Catalysed by UTP--glucose-1-phosphate uridylyltransferase: MMOR_16560.
  D-Glucose 1-phosphate <=> alpha-D-Glucose 6-phosphate (R00959, EC 5.4.2.2). Catalysed by phosphoglucomutase: pgm (MMOR_46250).

Modules complete in this genome:
  UDP-Galf biosynthesis, UDP-Glc => UDP-Galf (M01004)
